Phenylalanine, tyrosine and tryptophan biosynthesis in Simiaoa sunii
Subsystem of 2763672.3 (emmamglass/ProbioticsAndWomensHealth), a genome-scale metabolic model of Simiaoa sunii. It holds 19 reactions and 26 genes.
The model file names no subsystems; reactions are grouped by the subsystem or pathway that their identifiers have in BiGG, VMH, KEGG or MetaCyc, so a group may be only a fragment of its pathway.
Identifiers like bhu:bhn_I1168 are KEGG genes, often of other species, which seem to stand in for this genome's matching genes.

1. Dahpsyn-Rxn.N (rxn38069_c), EC 2.5.1.54, 4.1.2.15
   Phosphoenolpyruvate + D-Erythrose4-phosphate + H2O → Phosphate + DAHP  (cytosol)
   Genes: bhu:bhn_I1168

2. 3-Dehydroquinate-Synthase-Rxn.D (rxn32559_c), EC 4.2.3.4
   DAHP → Phosphate + 5-Dehydroquinate  (cytosol)
   Genes: bhu:bhn_I1333

3. 3-DEHYDROQUINATE-DEHYDRATASE-RXN (rxn30580_c), EC 4.2.1.10
   5-Dehydroquinate ⇌ H2O + 3-Dehydroshikimate  (cytosol)
   Genes: puv:PUV_21100 or bhu:bhn_I1933

4. Shikimate 5-Dehydrogenase (rxn27110_c), EC 1.1.1.25, 1.1.1.282
   NADP + Shikimate ⇌ 3-Dehydroshikimate + NADPH + H+  (cytosol)
   Genes: eel:EUBELI_01327 or puv:PUV_21100

5. L-Arogenate hydro-lyase (decarboxylating) (rxn19253_c), EC 4.2.1.51, 4.2.1.91
   Pretyrosine + H+ → L-Phenylalanine + H2O + CO2  (cytosol)
   Genes: mgo:AFA91_22535 or alq:C7Y71_000395 or bpb:bpr_I1730 or serj:SGUI_2974 or bfd:NCTC4823_02427 or haa:A5892_18630

6. L-arogenate:2-oxoglutarate aminotransferase (rxn37694_c), EC 2.6.1.57, 2.6.1.78
   Oxaloacetate + Pretyrosine ⇌ L-Aspartate + Prephenate  (cytosol)
   Genes: mdv:C5Q96_00430

7. Prephenate Dehydrogenase (rxn33078_c), EC 1.3.1.12
   NAD + Prephenate → NADH + p-hydroxyphenylpyruvate + CO2  (cytosol)
   Genes: bhu:bhn_I1067

8. Prephenate Dehydratase (rxn33346_c), EC 4.2.1.51, 4.2.1.91
   H+ + Prephenate → Phenylpyruvate + H2O + CO2  (cytosol)
   Genes: mgo:AFA91_22535 or alq:C7Y71_000395 or bpb:bpr_I1730 or serj:SGUI_2974 or bfd:NCTC4823_02427 or haa:A5892_18630

9. ATP:shikimate 3-phosphotransferase (rxn38710_c), EC 2.7.1.71
   Shikimate + ATP ⇌ ADP + H+ + 3-phosphoshikimate  (cytosol)
   Genes: lua:D4A81_03085

10. 3-Phosphoshikimate 1-Carboxyvinyltransferase (rxn33166_c), EC 2.5.1.19
   3-phosphoshikimate + Phosphoenolpyruvate → Phosphate + 5-O--1-Carboxyvinyl-3-phosphoshikimate  (cytosol)
   Genes: cle:Clole_0533

11. Chorismate Synthase (rxn32460_c), EC 4.2.3.5
   5-O--1-Carboxyvinyl-3-phosphoshikimate → Phosphate + Chorismate  (cytosol)
   Genes: bpb:bpr_I1332 or brv:CFK39_00005

12. Chorismate Mutase (rxn33299_c), EC 5.4.99.5
   Chorismate → Prephenate  (cytosol)
   Genes: csh:Closa_0616 or bpb:bpr_I1730

13. ANS (rxn38043_c), EC 4.1.3.27
   L-Glutamine + Chorismate → Pyruvate + L-Glutamate + H+ + Anthranilate  (cytosol)
   Genes: bpro:PMF13cell1_04197 or ibu:IB211_01769

14. ANPRT (rxn38274_c), EC 2.4.2.18
   Anthranilate + PRPP → N-5-phosphoribosyl-anthranilate + PPi + H+  (cytosol)
   Genes: sat:SYN_02590 or daa:AKL17_1428 or bpro:PMF13cell1_04197

15. Pra Isomerase (rxn28082_c), EC 5.3.1.24
   N-5-phosphoribosyl-anthranilate ⇌ 1-(2-carboxyphenylamino)-1-deoxyribulose 5-phosphate  (cytosol)
   Genes: ova:OBV_43880

16. 1-(2-Carboxyphenylamino)-1-deoxy-D-ribulose-5-phosphate (rxn33706_c), EC 4.1.1.48
   H+ + 1-(2-carboxyphenylamino)-1-deoxyribulose 5-phosphate → H2O + CO2 + Indoleglycerol phosphate  (cytosol)
   Genes: ruj:E5Z56_04155

17. (1S,2R)-1-C-(Indol-3-Yl)Glycerol 3-Phosphate D-Glyceraldehyde-3-Phosphate-Lyase (rxn33281_c), EC 4.1.2.8, 4.2.1.20
   Indoleglycerol phosphate ⇌ indol + Glyceraldehyde3-phosphate  (cytosol)
   Genes: dai:Desaci_0852 or med:MELS_0251

18. L-Serine hydro-lyase (adding indoleglycerol-phosphate) (rxn30979_c), EC 4.2.1.122, 4.2.1.20
   L-Serine + indol → L-Tryptophan + H2O  (cytosol)
   Genes: dai:Desaci_0852 or med:MELS_0251

19. Chorismate Pyruvate-Lyase (Amino-Accepting; Anthranilate-Forming) (rxn32242_c), EC 4.1.3.27
   NH3 + Chorismate → H2O + Pyruvate + H+ + Anthranilate  (cytosol)
   Genes: bpro:PMF13cell1_04197 or ibu:IB211_01769